TRNA-queuosine biosynthesis in Pseudoalteromonas ulvae

Class: tRNA modification. Proteins placed by automatic annotation (unreviewed entries).

Member: preQ1 synthase (EC 1.7.1.13). Genes: queF (B1199_08140, A0A244CS42)
  7-aminomethyl-7-carbaguanine + 2 NADP(+) = 7-cyano-7-carbaguanine + 2 NADPH + 3 H(+) [RHEA:13409]
Member: tRNA-guanosine(34) preQ1 transglycosylase (EC 2.4.2.29). Genes: tgt (B1199_13340, A0A244CNJ7)
  7-aminomethyl-7-carbaguanine + guanosine(34) in tRNA = 7-aminomethyl-7-carbaguanosine(34) in tRNA + guanine [RHEA:24104]
Member: S-adenosylmethionine:tRNA ribosyltransferase-isomerase (EC 2.4.99.17). Genes: queA (B1199_13345, A0A244CNR7)
  7-aminomethyl-7-carbaguanosine(34) in tRNA + S-adenosyl-L-methionine = epoxyqueuosine(34) in tRNA + adenine + L-methionine + 2 H(+) [RHEA:32155]
Member: epoxyqueuosine reductase (EC 1.17.99.6). Genes: queG (B1199_11455, A0A244CR47)
  epoxyqueuosine(34) in tRNA + AH2 = queuosine(34) in tRNA + A + H2O [RHEA:32159]
